Path2Models BMID000000141095: Pyrimidine metabolism
Organism: Trypanosoma cruzi (strain CL Brener)
34 reactions and 89 genes.
The model assigns no subsystems; reactions are grouped by the KEGG pathway of their KEGG reaction, so a group may be only a fragment of its pathway. Arrows are two-way because the pipeline did not curate directions.

reaction | equation | compartment | EC | gene rule | PMID
2'-Deoxyuridine 5'-diphosphate:oxidized-thioredoxin 2'-oxidoreductase | thioredoxin + UDP <=> thioredoxin disulfide + H2O + dUDP | intracellular | 1.17.4.1 | 504073_30 or 506621_30 or 506933_20 or 511555_80 | -
ATP:dUDP phosphotransferase | H(+) + ATP + dUDP <=> dUTP(3-) + ADP | intracellular | 2.7.4.6 | 508461_400 or 508707_200 | -
dUTP nucleotidohydrolase | H2O + dUTP(3-) <=> H(+) + diphosphate(3-) + dUMP | intracellular | 3.6.1.19, 3.6.1.23 | 508175_160 or 509151_130 | -
ATP:dUMP phosphotransferase | dUDP + ADP <=> dUMP + ATP | intracellular | 2.7.4.14, 2.7.4.22, 2.7.4.25, 2.7.4.4, 2.7.4.9, 2.7.4.- | 506685_30 or 509663_30 | -
ATP:deoxyuridine 5'-phosphotransferase | H(+) + dUMP + ADP <=> ATP + 2'-deoxyuridine | intracellular | 2.7.1.21, 2.7.1.76 | 506855_260 or 511133_20 | -
Deoxycytidine aminohydrolase | H(+) + H2O + 2'-deoxycytidine <=> NH4(+) + 2'-deoxyuridine | intracellular | 3.5.4.14, 3.5.4.5 | 510053_60 or 511321_23 | -
UTP:ammonia ligase (ADP-forming) | 2 H(+) + CTP(3-) + ADP + phosphate <=> UTP (3-) + NH4(+) + ATP | intracellular | 6.3.4.2 | 506479_130 or 508993_10 | -
Cytidine aminohydrolase | H(+) + H2O + cytidine <=> NH4(+) + uridine | intracellular | 3.5.4.5 | 510053_60 or 511321_23 | -
UTP:RNA uridylyltransferase | diphosphate(3-) + A 3'-phosphopolynucleotide <=> UTP (3-) + A 3'-phosphopolynucleotide | intracellular | 2.7.7.48, 2.7.7.52, 2.7.7.6 | 503821_10 or 503823_84 or 504105_30 or 504119_4 or 505997_210 or 506199_5 or 506357_90 or 506779_60 or 506871_80 or 506925_40 or 506933_80 or 507159_44 or 507159_65 or 507159_90 or 507467_94 or 507485_15 or 507485_34 or 507509_30 or 507673_65 or 508355_104 or 508409_30 or 508601_30 or 508839_89 or 509011_20 or 509453_40 or 509487_4 or 509683_24 or 509951_49 or 510029_40 or 510283_114 or 511153_130 or 511277_20 or 511381_40 or 511417_40 or 511881_14 | -
CTP:RNA cytidylyltransferase (DNA-directed) | A 3'-phosphopolynucleotide + CTP(3-) <=> diphosphate(3-) + A 3'-phosphopolynucleotide | intracellular | 2.7.7.48, 2.7.7.6 | 503821_10 or 503823_84 or 504105_30 or 504119_4 or 505997_210 or 506199_5 or 506357_90 or 506779_60 or 506871_80 or 506925_40 or 506933_80 or 507159_44 or 507159_65 or 507159_90 or 507467_94 or 507485_15 or 507485_34 or 507509_30 or 507673_65 or 508355_104 or 508409_30 or 508601_30 or 508839_89 or 509011_20 or 509453_40 or 509487_4 or 509683_24 or 509951_49 or 510029_40 or 510283_114 or 511153_130 or 511277_20 or 511381_40 or 511417_40 or 511881_14 | -
Orotidine-5'-phosphate:diphosphate phospho-alpha-D-ribosyl-transferase | orotate + 5-phosphoribosyl diphosphate <=> diphosphate(3-) + orotidine 5'-phosphate(3-) | intracellular | 2.4.2.10 | 507059_60 or 509899_110 | -
orotidine-5'-phosphate carboxy-lyase (UMP-forming) | H(+) + orotidine 5'-phosphate(3-) <=> CO(2) + UMP(2-) | intracellular | 4.1.1.23 | 507059_60 or 508373_29 or 509899_110 | -
ATP:UMP phosphotransferase | UDP + ADP <=> ATP + UMP(2-) | intracellular | 2.7.4.14, 2.7.4.22, 2.7.4.25, 2.7.4.4 | 506893_100 | -
UMP:diphosphate phospho-alpha-D-ribosyltransferase | uracil + 5-phosphoribosyl diphosphate <=> diphosphate(3-) + UMP(2-) | intracellular | 2.4.2.9 | 506435_410 or 507739_40 | -
Deoxycytidine triphosphate:DNA deoxynucleotidyltransferase (DNA-directed) | diphosphate(3-) + DNA <=> dCTP(3-) + DNA | intracellular | 2.7.7.7 | 503879_10 or 504217_4 or 504867_80 or 506147_180 or 506227_80 or 506265_30 or 506435_30 or 507265_30 or 508837_180 or 509215_10 or 509455_70 or 509671_160 or 510259_6 or 510733_60 or 510763_80 or 510943_140 or 511809_70 or 511847_60 or 509769_130 | -
ATP:dCDP phosphotransferase | H(+) + ATP + dCDP <=> dCTP(3-) + ADP | intracellular | 2.7.4.6 | 508461_400 or 508707_200 | -
deoxythymidine triphosphate:DNA deoxynucleotidyltransferase (DNA-directed) | diphosphate(3-) + DNA <=> dTTP(3-) + DNA | intracellular | 2.7.7.7 | 503879_10 or 504217_4 or 504867_80 or 506147_180 or 506227_80 or 506265_30 or 506435_30 or 507265_30 or 508837_180 or 509215_10 or 509455_70 or 509671_160 or 510259_6 or 510733_60 or 510763_80 or 510943_140 or 511809_70 or 511847_60 or 509769_130 | -
ATP:dTDP phosphotransferase | H(+) + dTDP + ATP <=> dTTP(3-) + ADP | intracellular | 2.7.4.6 | 508461_400 or 508707_200 | -
ATP:UDP phosphotransferase | H(+) + UDP + ATP <=> UTP (3-) + ADP | intracellular | 2.7.4.6 | 508461_400 or 508707_200 | -
UTP:L-glutamine amido-ligase (ADP-forming) | 2 H(+) + CTP(3-) + ADP + L-glutamate + phosphate <=> UTP (3-) + H2O + ATP + L-glutamine zwitterion | intracellular | 6.3.4.2 | 506479_130 or 508993_10 | -
hydrogen-carbonate:L-glutamine amido-ligase (ADP-forming, carbamate-phosphorylating) | H2O + 2 ATP + L-glutamine zwitterion + bicarbonate <=> 2 H(+) + carbamoyl phosphate(2-) + 2 ADP + L-glutamate + phosphate | intracellular | 6.3.5.5 | 508373_10 | -
carbamoyl-phosphate:L-aspartate carbamoyltransferase | H(+) + N-carbamoyl-L-aspartate(2-) + phosphate <=> carbamoyl phosphate(2-) + L-aspartate(1-) | intracellular | 2.1.3.2 | 507091_50 or 508375_30 or 511643_30 or 511923_110 | -
5,10-Methylenetetrahydrofolate:dUMP C-methyltransferase | (6R)-5,10-methylenetetrahydrofolate + dUMP <=> dTMP + dihydrofolate(2-) | intracellular | 2.1.1.45 | 509153_90 | -
ATP:dTMP phosphotransferase | dTDP + ADP <=> dTMP + ATP | intracellular | 2.7.4.12, 2.7.4.9 | 506685_30 or 509663_30 | -
ATP:thymidine 5'-phosphotransferase | H(+) + dTMP + ADP <=> ATP + thymidine | intracellular | 2.7.1.21 | 506855_260 or 511133_20 | -
2'-Deoxycytidine diphosphate:oxidized-thioredoxin 2'-oxidoreductase | thioredoxin + CDP <=> thioredoxin disulfide + H2O + dCDP | intracellular | 1.17.4.1 | 504073_30 or 506621_30 or 506933_20 or 511555_80 | -
ATP:dCMP phosphotransferase | dCDP + ADP <=> dCMP(2-) + ATP | intracellular | 2.7.4.14, 2.7.4.25, 2.7.4.- | 506893_100 | -
dCDP nucleotidohydrolase | H2O + dCDP <=> H(+) + dCMP(2-) + phosphate | intracellular | 3.6.1.12, 3.6.1.15, 3.6.1.19, 3.6.1.6, 3.6.1.9 | 506893_100 | -
(S)-dihydroorotate:fumarate oxidoreductase | orotate + succinate(2-) <=> (S)-dihydroorotate + fumarate(2-) | intracellular | 1.3.98.1 | 507091_40 or 508375_50 or 511643_20 or 511923_120 | -
(S)-dihydroorotate amidohydrolase | H2O + (S)-dihydroorotate <=> H(+) + N-carbamoyl-L-aspartate(2-) | intracellular | 3.5.2.3 | 506747_20 or 507059_70 or 508373_20 | -
(S)-dihydroorotate:quinone oxidoreductase | orotate + a quinol <=> a quinone + (S)-dihydroorotate | intracellular | 1.3.5.2 | 507091_40 or 508375_50 or 511643_20 or 511923_120 | -
(S)-dihydroorotate:NAD+ oxidoreductase | H(+) + NADH(2-) + orotate <=> (S)-dihydroorotate + NAD(+) | intracellular | 1.3.1.14, 1.3.3.2, 1.3.99.11 | 507091_40 or 508375_50 or 511643_20 or 511923_120 | -
ATP:CDP phosphotransferase | H(+) + CDP + ATP <=> CTP(3-) + ADP | intracellular | 2.7.4.3, 2.7.4.6 | 508461_400 or 508707_200 | -
ATP:CMP phosphotransferase | CDP + ADP <=> ATP + CMP | intracellular | 2.7.4.14, 2.7.4.25, 2.7.4.3 | 506893_100 | -